Subunit: IVD
Organism: Homo sapiens

Predicted complexes listed under this subunit:
- IVD, AUH [hu.MAP2]
- IVD, AUH, ECHDC2 [hu.MAP2]
- IVD, KIR3DL2, PDLIM4 [hu.MAP3]